dTMP de novo biosynthesis (mitochondrial)

Organism: Ricinus communis
Source: CastorbeanCyc enzyme list, placed on PMN pathways by enzyme name (computationally predicted pathway/genome database)

Steps:
1. a 7,8-dihydrofolate + NADPH + H+ => a tetrahydrofolate + NADP+ (EC 1.5.1.3; DIHYDROFOLATEREDUCT-RXN)
   enzyme: dihydrofolate reductase, encoded by 29908.T000167, 29226.T000004, 30131.T000222, 30170.T000494
   follows step 3
2. L-serine + a tetrahydrofolate <=> glycine + a 5,10-methylenetetrahydrofolate + H2O (EC 2.1.2.1; GLYOHMETRANS-RXN)
   enzyme: 5,10-methylenetetrahydrofolate:glycine hydroxymethyltransferase, encoded by 29908.T000006, 28333.T000015, 29222.T000001, 29596.T000009, 29629.T000089, 30185.T000034
3. a 5,10-methylenetetrahydrofolate + dUMP => dTMP + a 7,8-dihydrofolate (EC 2.1.1.45; THYMIDYLATESYN-RXN)
   enzyme: thymidylate synthase, encoded by 30131.T000222, 30170.T000494

Genes (10): 29908.T000167, 29226.T000004, 30131.T000222, 30170.T000494, 29908.T000006, 28333.T000015, 29222.T000001, 29596.T000009, 29629.T000089, 30185.T000034

Identifier: PWY66-385
Pathway class: Nucleoside and Nucleotide Biosynthesis
Evidence in the reference record: computational
